Exopolysaccharide biosynthesis - Sediminicoccus rosea
KEGG pathway srf00543
Organism: Sediminicoccus rosea (Prokaryotes > Bacteria > Alphaproteobacteria > Sediminicoccus)
Genes are placed on KEGG's reference pathway by orthology. The organism may not use every step.
Class: Metabolism > Glycan biosynthesis and metabolism

Extracellular polysaccharides or exopolysaccharides (EPS) are diverse macromolecules synthesized by microorganisms and secreted into the surrounding environment. Major parts of biofilms for bacterial communities are formed by exopolysaccharides, such as colonic acid, alginate, Psl polysaccharide, poly-N-acetyl-glucosamine and vibrio polysaccharide. Other examples of EPSs include amylovoran and stewartan in plant-pathogenic bacteria, as well as industrially used xanthan.

[Genes]
  LHU95_22720: MBOAT family protein [K19294]
  LHU95_22600: hypothetical protein [K19295]
  LHU95_22725: cell division protein FtsQ [K19295]
  LHU95_21220: exopolysaccharide biosynthesis polyprenyl glycosylphosphotransferase [K20997]
  cysE (LHU95_07490): serine O-acetyltransferase [K00640; EC 2.3.1.30]
  LHU95_21240: hypothetical protein [K00640; EC 2.3.1.30]
  LHU95_07455: acyltransferase [K16568]
